One subsystem of phaeogem Laminaria digitata MALE, a genome-scale metabolic model of Laminaria digitata: 4 reactions and 10 genes.

- S-adenosyl-L-methionine + 5-amino-6-(D-ribitylamino)uracil + L-tyrosine => 5-amino-5-(4-hydroxybenzyl)-6-(D-ribitylimino)-5,6-dihydrouracil + 2-iminoacetate + 5'-deoxyadenosine + L-methionine + 2 H+ in the cytosol. RXN-19229, encoded by (L_digitata_M_contig103342_1_1) or (L_digitata_M_contig89845_1_1 and L_digitata_M_contig138874_1_1) or (L_digitata_M_contig90391_1_1) or (L_digitata_M_contig110070_2_1).
- S-adenosyl-L-methionine + 5-amino-5-(4-hydroxybenzyl)-6-(D-ribitylimino)-5,6-dihydrouracil => H+ + 7,8-didemethyl-8-hydroxy-5-deazariboflavin + 5'-deoxyadenosine + L-methionine + ammonium in the cytosol. RXN-19230, encoded by (L_digitata_M_contig103342_1_1) or (L_digitata_M_contig89845_1_1 and L_digitata_M_contig138874_1_1) or (L_digitata_M_contig90391_1_1) or (L_digitata_M_contig110070_2_1).
- L-lactyl-2-diphospho-5'-guanosine + 7,8-didemethyl-8-hydroxy-5-deazariboflavin => oxidized factor 420-0 + GMP + H+ in the cytosol. (2S)-lactyl-2-diphospho-5'-guanosine:7,8-didemethyl-8-hydroxy-5-deazariboflavin 2-phospho-L-lactate transferase, encoded by (L_digitata_M_contig64111_4_1 and L_digitata_M_contig110070_1_1) or (L_digitata_M_contig95183_1_1).
- 2-phospho-L-lactate + GTP + H+ => L-lactyl-2-diphospho-5'-guanosine + diphosphate in the cytosol. 2-phospho-L-lactate guanylyltransferase, encoded by (L_digitata_M_contig131491_1_1) or (L_digitata_M_contig64111_3_1).

Subsystem: PWY-8112